EMBL GEMs Erythrobacter litoralis HTCC2594: Alanine and Aspartate Metabolism
Organism: Erythrobacter litoralis HTCC2594
8 reactions and 7 genes.
The model file names no subsystems; reactions are grouped by the subsystem or pathway that their identifiers have in BiGG, VMH, KEGG or MetaCyc, so a group may be only a fragment of its pathway.

reaction | equation | compartment | EC | gene rule | PMID
Alanine racemase | L-Alanine <=> D-Alanine | cytosol | 5.1.1.1 | WP_011414147.1 | -
L-alanine transaminase | 2-Oxoglutarate + L-Alanine <=> L-Glutamate + Pyruvate | cytosol | 2.6.1.2 | WP_011414953.1 | -
Aspartate transaminase | 2-Oxoglutarate + L-Aspartate <=> L-Glutamate + Oxaloacetate | cytosol | 2.6.1.1 | WP_011412996.1 | -
L-asparaginase | L-Asparagine + H2O => L-Aspartate + Ammonium | periplasm | 3.5.1.38 | WP_011413378.1 | -
L-asparaginase | L-Asparagine + H2O => L-Aspartate + Ammonium | cytosol | 3.5.1.38 | WP_011413378.1 or WP_011414985.1 | -
Asparagine synthase (glutamine-hydrolysing) | L-Aspartate + ATP + L-Glutamine + H2O => AMP + L-Asparagine + L-Glutamate + H+ + Diphosphate | cytosol | 6.3.5.4 | WP_011414291.1 | -
Asparagine synthetase | L-Aspartate + ATP + Ammonium => AMP + L-Asparagine + H+ + Diphosphate | cytosol | 6.3.1.1 | WP_011413378.1 | -
L-aspartate oxidase | L-Aspartate + H2O + O2 => Hydrogen peroxide + Ammonium + Oxaloacetate | cytosol | 1.4.3.2 | WP_011415247.1 | -